Spermidine biosynthesis in Streptomyces himalayensis subsp. aureolus

Class: Amine and polyamine biosynthesis. Proteins placed by automatic annotation (unreviewed entries).

Sub-pathway: spermidine from putrescine
Step 1 of 1: spermidine synthase (EC 2.5.1.16). Genes: speE (H1V43_05920, A0A7W2HEG7)
  S-adenosyl 3-(methylsulfanyl)propylamine + putrescine = S-methyl-5'-thioadenosine + spermidine + H(+) [RHEA:12721]
